beta-Lactam resistance - Vogesella sp. XCS3
KEGG pathway vox01501
Organism: Vogesella sp. XCS3 (Prokaryotes > Bacteria > Betaproteobacteria > Vogesella)
Genes are placed on KEGG's reference pathway by orthology. The organism may not use every step.
Only part of this genome's gene assignments is listed here.
Class: Human Diseases > Drug resistance: antimicrobial

Interactions and regulation (reference wiring, genes placed by orthology)
beta-Lactam antibiotics inhibits LCH97_14830 [mrcA], mrdA and LCH97_00510 [acrB]/LCH97_16485 [acrB].
beta-Lactam antibiotics indirectly activates oppB/oppF.
oppB/oppF indirectly activates nagZ.

Genes
nagZ (LCH97_02820): beta-N-acetylhexosaminidase [K01207; EC 3.2.1.52]
nagZ (LCH97_13860): beta-N-acetylhexosaminidase [K01207; EC 3.2.1.52]
LCH97_14830: penicillin-binding protein 1A [K05366; EC 2.4.99.28, 3.4.16.4]
mrdA (LCH97_11340): penicillin-binding protein 2 [K05515; EC 3.4.16.4]
oppF (LCH97_11185): oligopeptide transport system ATP-binding protein [K10823]
oppB (LCH97_11200): oligopeptide transport system permease protein [K15581]
LCH97_00510: efflux RND transporter permease subunit [K18138]
LCH97_16485: multidrug efflux RND transporter permease subunit [K18138]
